Organism: Allostigmatella aurantiaca. Proteins placed by automatic annotation (unreviewed entries).

Sub-pathway: IMP from hypoxanthine
Step 1 of 1: hypoxanthine phosphoribosyltransferase (EC 2.4.2.8). Genes: SAMN05444354_107136 (A0A1H7RQ91)
  IMP + diphosphate = hypoxanthine + 5-phospho-alpha-D-ribose 1-diphosphate [RHEA:17973]
  GMP + diphosphate = guanine + 5-phospho-alpha-D-ribose 1-diphosphate [RHEA:25424]

Pathway: IMP biosynthesis via salvage pathway (purine metabolism) in Allostigmatella aurantiaca.
